MapMan bin: Cell wall organisation > hemicellulose > arabinogalactan > modification > beta-1,3-galactosidase (GH43)
Species: Solanum lycopersicum
Database: MapMan bin assignment (MapMan store resource 539)
Identifier: 21.2.5.2.1
Parent bin: Cell wall organisation > hemicellulose > arabinogalactan > modification

Genes assigned to this bin (4):
LOC101256721, LOC101262370, Solyc03g043970, Solyc03g043990
